A KEGG organism pathway
Organism: Ailuropoda melanoleuca (giant panda) (Eukaryotes > Animals > Mammals > Carnivora)
Projected from a reference pathway through KEGG orthologs, so not all of it need apply to this organism.

[Interactions and regulation (reference wiring, genes placed by orthology)]
  LYN phosphorylates CD79A, CD79B, BTK, SYK and CD19.
  LYN activates DAPP1 by phosphorylation.
  SYK phosphorylates BLNK and PLCG2.
  SYK activates PIK3AP1 by phosphorylation.
  BLNK binds BTK and GRB2.
  BTK phosphorylates PLCG2.
  PLCG2 binds BLNK.
  PLCG2 is linked to RASGRP3 via Diacylglycerol.
  PLCG2 activates D-myo-Inositol 1,4,5-trisphosphate.
  RASGRP3 activates HRAS/KRAS/NRAS.
  HRAS/KRAS/NRAS acts indirectly on FOS/JUN.
  HRAS/KRAS/NRAS activates RAF1.
  RAF1 activates MAP2K1/MAP2K2 by phosphorylation.
  MAP2K1/MAP2K2 activates MAPK3/MAPK1 by phosphorylation.
  MAPK3/MAPK1 activates FOS/JUN by phosphorylation.
  GRB2 binds SOS2/SOS1.
  SOS2/SOS1 activates RASGRP3.
  PIK3AP1 binds PIK3CG group (PIK3CG, PIK3CB, PIK3CA, PIK3CD, PIK3R2, PIK3R1, PIK3R5, PIK3R3).
  PIK3CG group is linked to AKT2/AKT3/AKT1 via Phosphatidylinositol-3,4,5-trisphosphate.
  AKT2/AKT3/AKT1 inhibits GSK3B by phosphorylation.
  AKT2/AKT3/AKT1 phosphorylates the complex of IKBKB + IKBKG + CHUK.
  DAPP1 activates RAC2/RAC3.
  CD19 activates PIK3CG group and VAV3/VAV2/VAV1.
  PTPN6 binds CD22 and CD72.
  PTPN6 inhibits BTK and SYK by dephosphorylation.
  VAV3/VAV2/VAV1 binds BLNK.
  VAV3/VAV2/VAV1 activates RAC2/RAC3.
  Calcium cation activates PPP3CC group (PPP3CC, PPP3CA, PPP3CB, CHP1, PPP3R2, PPP3R1, CHP2).
  PPP3CC group dephosphorylates NFATC2 group (NFATC2, NFATC3, NFATC4, NFAT5, NFATC1).
  INPP5D/INPPL1 inhibits Phosphatidylinositol-3,4,5-trisphosphate by dephosphorylation.
  The complex of MALT1 + BCL10 + CARD11 activates IKBKG by ubiquitination.
  IKBKB phosphorylates NFKBIB/NFKBIA/NFKBIE.
  NFKBIB/NFKBIA/NFKBIE dissociates from NFKB1/RELA.

[Genes]
  CD79A (100471626): b-cell antigen receptor complex-associated protein alpha chain-like [K06506]
  CD79B (100471131): CD79b molecule, immunoglobulin-associated beta [K06507]
  LYN (100479606): tyrosine-protein kinase Lyn-like [K05854; EC 2.7.10.2]
  SYK (100474543): tyrosine-protein kinase SYK-like [K05855; EC 2.7.10.2]
  BTK (100472303): tyrosine-protein kinase BTK-like [K07370; EC 2.7.10.2]
  DAPP1 (100478769): dual adapter for phosphotyrosine and 3-phosphotyrosine and 3-phosphoinositide-like [K12229]
  BLNK (100481331): B-cell linker [K07371]
  VAV3 (100480126): vav 3 guanine nucleotide exchange factor [K05730]
  VAV2 (100480092): vav 2 guanine nucleotide exchange factor [K05730]
  VAV1 (100476091): proto-oncogene vav-like [K05730]
  RAC2 (100469737): ras-related C3 botulinum toxin substrate 2-like [K07860]
  RAC3 (100468971): ras-related C3 botulinum toxin substrate 3-like [K07861]
  PLCG2 (100481994): phospholipase C, gamma 2 (phosphatidylinositol-specific) [K05859; EC 3.1.4.11]
  PPP3CC (100477289): protein phosphatase 3, catalytic subunit, gamma isozyme [K04348; EC 3.1.3.16]
  PPP3CA (100467653): serine/threonine-protein phosphatase 2B catalytic subunit alpha isoform-like [K04348; EC 3.1.3.16]
  PPP3CB (100474970): serine/threonine-protein phosphatase 2B catalytic subunit beta isoform-like [K04348; EC 3.1.3.16]
  CHP1 (100481722): calcium-binding protein p22-like [K06268]
  PPP3R2 (100474742): calcineurin subunit B type 2-like [K06268]
  PPP3R1 (100467683): calcineurin subunit B type 1-like [K06268]
  CHP2 (100478257): calcineurin B homologous protein 2-like [K06268]
  NFATC2 (100464798): nuclear factor of activated T-cells, cytoplasmic, calcineurin-dependent 2 [K04446, K17332]
  NFATC3 (100477832): nuclear factor of activated T-cells, cytoplasmic, calcineurin-dependent 3 [K04446, K17333]
  NFATC4 (100471691): nuclear factor of activated T-cells [K04446]
  NFAT5 (100474909): nuclear factor of activated T-cells 5, tonicity-responsive [K04446]
  NFATC1 (100470861): nuclear factor of activated T-cells, cytoplasmic, calcineurin-dependent 1 [K04446]
  GRB2 (100468916): growth factor receptor-bound protein 2-like [K04364]
  SOS2 (100474396): son of sevenless homolog 2 (Drosophila) [K03099]
  SOS1 (100482526): son of sevenless homolog 1 (Drosophila) [K03099]
  RASGRP3 (100484622): RAS guanyl releasing protein 3 (calcium and DAG-regulated) [K12362]
  HRAS (100473836): GTPase HRas-like [K02833]
  KRAS (100483919): GTPase KRas-like [K07827]
  NRAS (100464196): GTPase NRas-like [K07828]
  RAF1 (100482255): v-raf-1 murine leukemia viral oncogene homolog 1 [K04366; EC 2.7.11.1]
  MAP2K1 (100478039): mitogen-activated protein kinase kinase 1 [K04368; EC 2.7.12.2]
  MAP2K2 (100465700): dual specificity mitogen-activated protein kinase kinase 2-like [K04369; EC 2.7.12.2]
  MAPK3 (100472388): mitogen-activated protein kinase 3-like [K04371; EC 2.7.11.24]
  MAPK1 (100470035): mitogen-activated protein kinase 1-like [K04371; EC 2.7.11.24]
  FOS (100474867): proto-oncogene c-Fos-like [K04379]
  JUN (100483834): transcription factor AP-1-like [K04448]
  CARD11 (100470562): caspase recruitment domain-containing protein 11-like [K07367]
  BCL10 (100473529): b-cell lymphoma/leukemia 10-like [K07368]
  MALT1 (100478097): mucosa associated lymphoid tissue lymphoma translocation gene 1 [K07369; EC 3.4.22.-]
  CHUK (100464675): conserved helix-loop-helix ubiquitous kinase [K04467; EC 2.7.11.10]
  IKBKB (100471679): inhibitor of kappa light polypeptide gene enhancer in B-cells, kinase beta [K07209; EC 2.7.11.10]
  IKBKG (100470223): inhibitor of kappa light polypeptide gene enhancer in B-cells, kinase gamma [K07210]
  NFKB1 (100467906): nuclear factor NF-kappa-B p105 subunit [K02580]
  RELA (100480158): transcription factor p65-like [K04735]
  NFKBIA (100466997): NF-kappa-B inhibitor alpha-like [K04734]
  NFKBIB (100466767): NF-kappa-B inhibitor beta-like [K02581]
  NFKBIE (100481976): NF-kappa-B inhibitor epsilon-like [K05872]
  CD81 (100466487): CD81 protein-like [K06508]
  CD19 (100471141): b-lymphocyte antigen CD19-like [K06465]
  CR2 (100482465): complement receptor type 2-like [K04012]
  PIK3R2 (100475291): phosphatidylinositol 3-kinase regulatory subunit beta-like [K02649]
  PIK3R1 (100483828): phosphatidylinositol 3-kinase regulatory subunit alpha-like [K02649]
  PIK3R5 (100477067): phosphoinositide 3-kinase regulatory subunit 5-like [K02649]
  PIK3R3 (100467916): phosphatidylinositol 3-kinase regulatory subunit gamma-like [K02649]
  PIK3CG (100470322): phosphatidylinositol-4 [K00922; EC 2.7.1.153]
  PIK3CB (100463775): phosphatidylinositol-4,5-bisphosphate 3-kinase, catalytic subunit beta [K00922; EC 2.7.1.153]
  PIK3CA (100479294): phosphatidylinositol-4 [K00922; EC 2.7.1.153]
  PIK3CD (100479580): phosphatidylinositol-4 [K00922; EC 2.7.1.153]
  AKT2 (100468763): v-akt murine thymoma viral oncogene homolog 2 [K04456; EC 2.7.11.1]
  AKT3 (100480414): v-akt murine thymoma viral oncogene homolog 3 (protein kinase B, gamma) [K04456; EC 2.7.11.1]
  AKT1 (100465793): RAC-alpha serine/threonine-protein kinase-like [K04456; EC 2.7.11.1]
  GSK3B (100479224): glycogen synthase kinase 3 beta [K03083; EC 2.7.11.26]
  INPP5D (100464150): inositol polyphosphate-5-phosphatase, 145kDa [K03084; EC 3.1.3.86]
  INPPL1 (100482460): inositol polyphosphate phosphatase-like 1 [K15909; EC 3.1.3.86]
  CD22 (100472111): CD22 molecule [K06467]
  CD72 (100476135): b-cell differentiation antigen CD72-like [K06504]
  PTPN6 (100473539): protein tyrosine phosphatase, non-receptor type 6 [K05697; EC 3.1.3.48]
  PIK3AP1 (100483742): phosphoinositide-3-kinase adaptor protein 1 [K12230]

The pathway described above: B cell receptor signaling pathway - Ailuropoda melanoleuca (giant panda)
KEGG pathway aml04662
Class: Organismal Systems > Immune system
